Haloferax mediterranei ATCC 33500
=================================

Carbohydrate-active enzymes of this genome, by CAZy family (locus or protein name [GenBank protein]).
Taxonomy ID: 523841
Lineage: cellular organisms; Archaea; Methanobacteriati; Methanobacteriota; Stenosarchaea group; Halobacteria; Halobacteriales; Haloferacaceae; Haloferax; Haloferax mediterranei
Glycoside Hydrolases (GH) in 13 proteins; GlycosylTransferases (GT) in 24 proteins; Carbohydrate Esterases (CE) in 1 proteins; Carbohydrate-Binding Modules (CBM) in 6 proteins

GH3 (1): BM92_18860 [AHZ24265.1]
GH13 (3): BM92_03985 [AHZ21871.1]; BM92_06595 [AHZ22338.1]; BM92_00090 [AHZ21153.1]
GH13+CBM20 (1): BM92_06580 [AHZ22336.1]
GH15 (1): BM92_06555 [AHZ22331.1]
GH15+GH15 (1): BM92_00085 [AHZ21152.1]
GH31 (1): BM92_19500 [AHZ23994.1]
GH77 (1): BM92_00240 [AHZ21176.1]
GT2 (11): BM92_14895 [AHZ23851.1]; BM92_05425 [AHZ22132.1]; BM92_16885 [AHZ24578.1]; BM92_00745 [AHZ21270.1]; BM92_01215 [AHZ21356.1]; BM92_17200 [AHZ24631.1]; BM92_11475 [AHZ23217.1]; BM92_01210 [AHZ21355.1]; BM92_17225 [AHZ24636.1]; BM92_05570 [AHZ22157.1]; BM92_05925 [AHZ22219.1]
GT4 (9): BM92_02075 [AHZ21512.1]; BM92_03290 [AHZ21741.1]; BM92_01205 [AHZ21354.1]; BM92_17215 [AHZ24634.1]; BM92_03295 [AHZ21742.1]; BM92_02455 [AHZ21583.1]; BM92_05270 [AHZ22103.1]; BM92_01180 [AHZ21349.1]; BM92_11490 (fragment) [AHZ23220.1]
GT66 (1): BM92_01155 [AHZ21345.1]
GT75 (1): BM92_00130 [AHZ21160.1]
GT81 (1): BM92_05645 [AHZ22171.1]
GTnc (1): BM92_06725 [AHZ22362.1]
CE14 (1): BM92_18870 [AHZ24267.1]
CBM5 (1): BM92_18415 [AHZ24178.1]
CBM5+GH18 (4): BM92_18815 [AHZ24256.1]; BM92_18825 [AHZ24258.1]; BM92_18820 [AHZ24257.1]; BM92_18810 [AHZ24255.1]